MapMan bin: Cellular respiration > tricarboxylic acid cycle > mitochondrial NAD-dependent malate dehydrogenase
Species: Setaria viridis
Database: MapMan bin assignment (PLAZA 5.0)
Identifier: 2.3.8
Parent bin: Cellular respiration > tricarboxylic acid cycle

Genes assigned to this bin (2):
- LOC117848189 (malate dehydrogenase, mitochondrial)
- LOC117858487 (malate dehydrogenase, mitochondrial)
